# Cell wall organisation > pectin > rhamnogalacturonan I > modification and degradation > alpha-L-arabinofuranosidase activities > bifunctional alpha-L-arabinofuranosidase and beta-D-xylosidase (ASD)

Organism: Musa acuminata
Source: MapMan bin assignment (PLAZA 5.0)

Genes assigned to this bin (2):
- Ma08_g24700
- Ma05_g29980

Identifier: 21.3.2.2.4.1
Parent bin: Cell wall organisation > pectin > rhamnogalacturonan I > modification and degradation > alpha-L-arabinofuranosidase activities
